# 3 > 13 > 4 > 2 > 1

Organism: Solanum tuberosum
Source: MapMan bin assignment (Mercator4 v7, UniTato)

Genes assigned to this bin (1):
- Soltu.DM.07G005590

Identifier: 3.13.4.2.1
Parent bin: 3 > 13 > 4 > 2
